Pathway: Nucleotide excision repair - Pseudomonas soli
KEGG pathway pmos03420
Organism: Pseudomonas soli (Prokaryotes > Bacteria > other Gammaproteobacteria > Pseudomonas)
Derived from the reference map by orthology, which does not show that the pathway is active here.
Only part of this genome's gene assignments is listed here.
Class: Genetic Information Processing > Replication and repair

[Genes]
O165_003190: excinuclease ABC subunit B [K03702]
O165_015225: excinuclease ABC subunit B [K03702]
uvrC (O165_013030): excinuclease ABC subunit C [K03703]
O165_004615: transcription-repair coupling factor [K03723; EC 5.6.2.4]
